Organism: Zea mays HP301
Source: MaizeGDB_E2P2_HP301 E2P2 pathway table (computationally predicted pathway/genome database)
The source copy stores no step order; order and directions below are inferred from shared metabolites.

Reactions in order:
1. pyruvate + phosphate + ATP <=> H+ + phosphoenolpyruvate + AMP + diphosphate (EC 2.7.9.1)
   enzyme: pyruvate, phosphate dikinase, encoded by Zm00027ab292980, Zm00027ab292990, Zm00027ab354630, Zm00027ab354640
   follows step 4
2. phosphoenolpyruvate + hydrogen carbonate => phosphate + oxaloacetate (EC 4.1.1.31)
   enzyme: phosphoenolpyruvate carboxylase, encoded by Zm00027ab109620, Zm00027ab127650, Zm00027ab163680, Zm00027ab208240, Zm00027ab243280, Zm00027ab314330, Zm00027ab358030, Zm00027ab360320, Zm00027ab375290, Zm00027ab388400, Zm00027ab435270
3. H+ + NADPH + oxaloacetate <=> (S)-malate + NADP+ (EC 1.1.1.82)
   enzyme: malate dehydrogenase (NADP(+)), encoded by Zm00027ab039280
4. (S)-malate + NADP+ => pyruvate + CO2 + NADPH (EC 1.1.1.40)
   enzyme: malate dehydrogenase (oxaloacetate-decarboxylating) (NADP(+)), encoded by Zm00027ab000680, Zm00027ab039280, Zm00027ab057980, Zm00027ab065750, Zm00027ab090250, Zm00027ab121980, Zm00027ab133720, Zm00027ab138690, Zm00027ab156530, Zm00027ab170910, Zm00027ab202600, Zm00027ab288750, Zm00027ab291110, Zm00027ab291120, Zm00027ab291820, Zm00027ab354920, Zm00027ab375890, Zm00027ab385560
5. hydrogen carbonate + H+ <=> CO2 + H2O (EC 4.2.1.1)
   enzyme: carbonic anhydrase, encoded by Zm00027ab038300, Zm00027ab038310, Zm00027ab084060, Zm00027ab093550, Zm00027ab101140, Zm00027ab101770, Zm00027ab160920, Zm00027ab160940, Zm00027ab178840, Zm00027ab200350, Zm00027ab320010, Zm00027ab364190, Zm00027ab393550

Genes (46): Zm00027ab292980, Zm00027ab292990, Zm00027ab354630, Zm00027ab354640, Zm00027ab109620, Zm00027ab127650, Zm00027ab163680, Zm00027ab208240, Zm00027ab243280, Zm00027ab314330, Zm00027ab358030, Zm00027ab360320, Zm00027ab375290, Zm00027ab388400, Zm00027ab435270, Zm00027ab039280, Zm00027ab000680, Zm00027ab057980, Zm00027ab065750, Zm00027ab090250, Zm00027ab121980, Zm00027ab133720, Zm00027ab138690, Zm00027ab156530, Zm00027ab170910, Zm00027ab202600, Zm00027ab288750, Zm00027ab291110, Zm00027ab291120, Zm00027ab291820, Zm00027ab354920, Zm00027ab375890, Zm00027ab385560, Zm00027ab038300, Zm00027ab038310, Zm00027ab084060, Zm00027ab093550, Zm00027ab101140, Zm00027ab101770, Zm00027ab160920, Zm00027ab160940, Zm00027ab178840, Zm00027ab200350, Zm00027ab320010, Zm00027ab364190, Zm00027ab393550

This is the pathway C4 photosynthetic carbon assimilation cycle, NADP-ME type

Identifier: PWY-241
Synonyms: PCA cycle; C4 photosynthesis
Pathway class: Photosynthesis
Expected taxonomic range: Embryophyta
Evidence in the reference record: computational

Summary (from the reference record of this pathway):
RUBISCO (ribulose bisphosphate carboxylase/oxygenase) has both carboxylase (photosynthetic CO2 fixation) and oxygenase (photorespiration) activity. The carboxylase activity requires high CO2/O2 ratio to fix CO2, whereas the oxygenase activity acts at a decreased CO2/O2 ratio. At the time of RUBISCO's first evolution, atmospheric CO2 concentration was very high and favored carboxylase activity. However, later in evolution, atmospheric O2 began to rise and RUBISCO oxygenase activity increased while carboxylase activity decreased. At current CO2 levels, photorespiration can reduce photosynthesis by more than 40%. C4 plants have evolved to response to lowered CO2 level. The C4 photosynthetic carbon assimilation cycle transports CO2 from mesophyll cells to bundle sheath cells via C4 acids and generates a much higher concentration of CO2 in the bundle sheath cells. The result is a suppression of photorespiration and the maximization of photosynthesis. There are three variations of the C4 photosynthetic carbon assimilation cycle. Here the presented one is the so-called NADP-ME (NADP-malic enzyme) variant, found in major C4 crops such as maize, sorghum, and sugar cane.
